Hydrogen sulfide biosynthesis in Daejeonella rubra

Class: Sulfur metabolism. Proteins placed by automatic annotation (unreviewed entries).

Sub-pathway: sulfite from sulfate
Step 2 of 3: adenylyl-sulfate kinase (EC 2.7.1.25). Genes: cysC (SAMN05421813_13312, A0A1G9XW98)
  adenosine 5'-phosphosulfate + ATP = 3'-phosphoadenylyl sulfate + ADP + H(+) [RHEA:24152]
